Organism: Methanothermus fervidus DSM 2088. Proteins placed by automatic annotation (unreviewed entries).

Sub-pathway: 5-amino-1-(5-phospho-D-ribosyl)imidazole from N(2)-formyl-N(1)-(5-phospho-D-ribosyl)glycinamide
Step 1 of 2: phosphoribosylformylglycinamidine synthase (EC 6.3.5.3). Genes: purL (Mfer_1118, E3GWE6), purS (Mfer_1302, E3GX92)
  N(2)-formyl-N(1)-(5-phospho-beta-D-ribosyl)glycinamide + L-glutamine + ATP + H2O = 2-formamido-N(1)-(5-O-phospho-beta-D-ribosyl)acetamidine + L-glutamate + ADP + phosphate + H(+) [RHEA:17129]
Step 1 of 2: phosphoribosylformylglycinamidine synthase (EC 6.3.5.3); glutaminase (EC 3.5.1.2). Genes: purQ (Mfer_1301, E3GX91)
  N(2)-formyl-N(1)-(5-phospho-beta-D-ribosyl)glycinamide + L-glutamine + ATP + H2O = 2-formamido-N(1)-(5-O-phospho-beta-D-ribosyl)acetamidine + L-glutamate + ADP + phosphate + H(+) [RHEA:17129]
  L-glutamine + H2O = L-glutamate + NH4(+) [RHEA:15889]
Step 2 of 2: phosphoribosylformylglycinamidine cyclo-ligase (EC 6.3.3.1). Genes: purM (Mfer_0390, E3GY10)
  2-formamido-N(1)-(5-O-phospho-beta-D-ribosyl)acetamidine + ATP = 5-amino-1-(5-phospho-beta-D-ribosyl)imidazole + ADP + phosphate + H(+) [RHEA:23032]

Sub-pathway: 5-amino-1-(5-phospho-D-ribosyl)imidazole-4-carboxylate from 5-amino-1-(5-phospho-D-ribosyl)imidazole (N5-CAIR route)
Step 2 of 2: 5-(carboxyamino)imidazole ribonucleotide mutase (EC 5.4.99.18). Genes: purE (Mfer_0954, E3GVY5)
  5-carboxyamino-1-(5-phospho-D-ribosyl)imidazole + H(+) = 5-amino-1-(5-phospho-D-ribosyl)imidazole-4-carboxylate [RHEA:13193]

Sub-pathway: 5-amino-1-(5-phospho-D-ribosyl)imidazole-4-carboxamide from 5-amino-1-(5-phospho-D-ribosyl)imidazole-4-carboxylate
Step 1 of 2: phosphoribosylaminoimidazolesuccinocarboxamide synthase (EC 6.3.2.6). Genes: purC (Mfer_1303, E3GX93)
  5-amino-1-(5-phospho-D-ribosyl)imidazole-4-carboxylate + L-aspartate + ATP = (2S)-2-[5-amino-1-(5-phospho-beta-D-ribosyl)imidazole-4-carboxamido]succinate + ADP + phosphate + 2 H(+) [RHEA:22628]
Step 2 of 2: adenylosuccinate lyase (EC 4.3.2.2). Genes: Mfer_0576 (E3GYJ3)
  (2S)-2-[5-amino-1-(5-phospho-beta-D-ribosyl)imidazole-4-carboxamido]succinate = 5-amino-1-(5-phospho-beta-D-ribosyl)imidazole-4-carboxamide + fumarate [RHEA:23920]
  N(6)-(1,2-dicarboxyethyl)-AMP = fumarate + AMP [RHEA:16853]

Sub-pathway: 5-formamido-1-(5-phospho-D-ribosyl)imidazole-4-carboxamide from 5-amino-1-(5-phospho-D-ribosyl)imidazole-4-carboxamide (formate route)
Step 1 of 1: formate--phosphoribosylaminoimidazolecarboxamide ligase (EC 6.3.4.23). Genes: purP (Mfer_0393, E3GY13)
  5-amino-1-(5-phospho-beta-D-ribosyl)imidazole-4-carboxamide + formate + ATP = 5-formamido-1-(5-phospho-D-ribosyl)imidazole-4-carboxamide + ADP + phosphate [RHEA:24836]

Sub-pathway: IMP from 5-formamido-1-(5-phospho-D-ribosyl)imidazole-4-carboxamide
Step 1 of 1: IMP cyclohydrolase (EC 3.5.4.10). Genes: purO (Mfer_0321, E3GXU2)
  IMP + H2O = 5-formamido-1-(5-phospho-D-ribosyl)imidazole-4-carboxamide [RHEA:18445]

Sub-pathway: N(1)-(5-phospho-D-ribosyl)glycinamide from 5-phospho-alpha-D-ribose 1-diphosphate
Step 1 of 2: amidophosphoribosyltransferase (EC 2.4.2.14). Genes: purF (Mfer_0378, E3GXZ8)
  5-phospho-beta-D-ribosylamine + L-glutamate + diphosphate = 5-phospho-alpha-D-ribose 1-diphosphate + L-glutamine + H2O [RHEA:14905]
Step 2 of 2: phosphoribosylamine--glycine ligase (EC 6.3.4.13). Genes: purD (Mfer_0051, E3GWW6)
  5-phospho-beta-D-ribosylamine + glycine + ATP = N(1)-(5-phospho-beta-D-ribosyl)glycinamide + ADP + phosphate + H(+) [RHEA:17453]

Pathway: IMP biosynthesis via de novo pathway (purine metabolism) in Methanothermus fervidus DSM 2088.
